Organism: Utricularia gibba
Source: MapMan bin assignment (PLAZA 5.0)

Bifunctional molybdopterin adenylyltransferase and molybdenumtransferase (1):
unitig_8.g2986

MapMan bin: Coenzyme metabolism > molybdenum cofactor biosynthesis > molybdenum ion insertion
Identifier: 7.1.3
Parent bin: Coenzyme metabolism > molybdenum cofactor biosynthesis
Child terms with annotated genes: Coenzyme metabolism > molybdenum cofactor biosynthesis > molybdenum ion insertion > bifunctional molybdopterin adenylyltransferase and molybdenumtransferase (CNX1) (1)
